Organism: Streptomyces griseus sub griseus NBRC 13350, genome GCF_000010605.1 (Actinomycetota); 2 of 25 orthologous groups of one pathway present.

- TssI, Type VI secretion system spike component VgrG/TssI (COG3501): SGR_RS10185 (WP_012378963.1, 593 aa)
- PAAR, Type VI secretion system tip component, contains N-terminal Pro-Ala-Ala-Arg (PAAR) domain (COG4104): SGR_RS10190 (WP_012378964.1, 105 aa)
Not found in this genome: TssA (COG3515), TssB (COG3516), TssC (COG3517), TssD (COG3157), TssE (COG3518), TssF (COG3519), TssG (COG3520), TssJ (COG3521), TssK (COG3522), TssL (COG3455), TssM (COG3523), TssN (COG6047), TssO (COG6048), Fha1 (COG3456), TagF (COG3913), TagJ (COG4455), TagO (COG6040), Tai4 (COG6045), Tsi6 (COG6042), Tsi6 (COG6043), TsiV (COG6046), Tae4 (COG6044), VasL (COG6041)

Pathway or system: Type VI secretion system.
